Chorismate biosynthesis in Flavobacterium terrigena

Class: Metabolic intermediate biosynthesis. Proteins placed by automatic annotation (unreviewed entries).

Sub-pathway: chorismate from D-erythrose 4-phosphate and phosphoenolpyruvate
Step 3 of 7: 3-dehydroquinate dehydratase (EC 4.2.1.10). Genes: aroQ (SAMN05660918_1138, A0A1H6SBF5)
  3-dehydroquinate = 3-dehydroshikimate + H2O [RHEA:21096]
Step 5 of 7: shikimate kinase (EC 2.7.1.71). Genes: aroK (SAMN05660918_0663, A0A1H6QPG2)
  shikimate + ATP = 3-phosphoshikimate + ADP + H(+) [RHEA:13121]
Step 6 of 7: 3-phosphoshikimate 1-carboxyvinyltransferase (EC 2.5.1.19). Genes: aroA (SAMN05660918_1292, A0A1H6SBJ8)
  3-phosphoshikimate + phosphoenolpyruvate = 5-O-(1-carboxyvinyl)-3-phosphoshikimate + phosphate [RHEA:21256]
Step 7 of 7: chorismate synthase (EC 4.2.3.5). Genes: aroC (SAMN05660918_2386, A0A1H6W122)
  5-O-(1-carboxyvinyl)-3-phosphoshikimate = chorismate + phosphate [RHEA:21020]
